# Peptidoglycan biosynthesis - Paraprevotella clara
KEGG pathway pclr00550
Organism: Paraprevotella clara (Prokaryotes > Bacteria > Bacteroidota > Paraprevotella)
Derived from the reference map by orthology, which does not show that the pathway is active here.
Class: Metabolism > Glycan biosynthesis and metabolism

Peptidoglycan is a macromolecule made of long aminosugar strands cross-linked by short peptides. It forms the cell wall in bacteria surrounding the cytoplasmic membrane. The glycan strands are typically comprised of repeating N-acetylglucosamine (GlcNAc) and N-acetylmuramic acid (MurNAc) disaccharides. Each MurNAc is linked to a peptide of three to five amino acid residues. Disaccharide subunits are first assembled on the cytoplasmic side of the bacterial membrane on a polyisoprenoid anchor (lipid I and II). Polymerization of disaccharide subunits by transglycosylases and cross-linking of glycan strands by transpeptidases occur on the other side of the membrane. Bacterial cell wall biosynthesis inhibitors form a major class of antibiotics.

Reactions
  UDP-N-acetyl-alpha-D-glucosamine => UDP-N-acetyl-3-(1-carboxyvinyl)-D-glucosamine. Phosphoenolpyruvate + UDP-N-acetyl-alpha-D-glucosamine <=> UDP-N-acetyl-3-(1-carboxyvinyl)-D-glucosamine + Orthophosphate (R00660, EC 2.5.1.7). Catalysed by UDP-N-acetylglucosamine 1-carboxyvinyltransferase: murA (PC1C4_00450).
  UDP-N-acetyl-3-(1-carboxyvinyl)-D-glucosamine => UDP-N-acetylmuramate. UDP-N-acetylmuramate + NAD+ <=> UDP-N-acetyl-3-(1-carboxyvinyl)-D-glucosamine + NADH + H+ (R03191, EC 1.3.1.98). Catalysed by UDP-N-acetylmuramate dehydrogenase: murB (PC1C4_24280).
  UDP-N-acetylmuramate => UDP-N-acetylmuramoyl-L-alanine. ATP + UDP-N-acetylmuramate + L-Alanine <=> ADP + Orthophosphate + UDP-N-acetylmuramoyl-L-alanine (R03193, EC 6.3.2.8). Catalysed by UDP-N-acetylmuramate--alanine ligase: PC1C4_08370.
  UDP-N-acetylmuramoyl-L-alanine => UDP-N-acetylmuramoyl-L-alanyl-D-glutamate. ATP + UDP-N-acetylmuramoyl-L-alanine + D-Glutamate <=> ADP + Orthophosphate + UDP-N-acetylmuramoyl-L-alanyl-D-glutamate (R02783, EC 6.3.2.9). Catalysed by UDP-N-acetylmuramoylalanine--D-glutamate ligase: murD (PC1C4_08340).
  UDP-N-acetylmuramoyl-L-alanyl-gamma-D-glutamyl-L-lysine + D-Alanyl-D-alanine => UDPMurNAc(oyl-L-Ala-D-gamma-Glu-L-Lys-D-Ala-D-Ala). ATP + UDP-N-acetylmuramoyl-L-alanyl-gamma-D-glutamyl-L-lysine + D-Alanyl-D-alanine <=> ADP + Orthophosphate + UDPMurNAc(oyl-L-Ala-D-gamma-Glu-L-Lys-D-Ala-D-Ala) (R04573, EC 6.3.2.10). Catalysed by Alr-MurF fusion protein: PC1C4_00100; UDP-N-acetylmuramoyl-tripeptide--D-alanyl-D-alanine ligase: murF (PC1C4_12560).
  UDPMurNAc(oyl-L-Ala-D-gamma-Glu-L-Lys-D-Ala-D-Ala) + di-trans,poly-cis-Undecaprenyl phosphate => MurAc(oyl-L-Ala-D-gamma-Glu-L-Lys-D-Ala-D-Ala)-diphospho-undecaprenol. UDPMurNAc(oyl-L-Ala-D-gamma-Glu-L-Lys-D-Ala-D-Ala) + di-trans,poly-cis-Undecaprenyl phosphate <=> UMP + MurAc(oyl-L-Ala-D-gamma-Glu-L-Lys-D-Ala-D-Ala)-diphospho-undecaprenol (R05629, EC 2.7.8.13). Catalysed by phospho-N-acetylmuramoyl-pentapeptide-transferase: mraY (PC1C4_08330).
  MurAc(oyl-L-Ala-D-gamma-Glu-L-Lys-D-Ala-D-Ala)-diphospho-undecaprenol => Undecaprenyl-diphospho-N-acetylmuramoyl-(N-acetylglucosamine)-L-alanyl-gamma-D-glutamyl-L-lysyl-D-alanyl-D-alanine. MurAc(oyl-L-Ala-D-gamma-Glu-L-Lys-D-Ala-D-Ala)-diphospho-undecaprenol + UDP-N-acetyl-alpha-D-glucosamine <=> Undecaprenyl-diphospho-N-acetylmuramoyl-(N-acetylglucosamine)-L-alanyl-gamma-D-glutamyl-L-lysyl-D-alanyl-D-alanine + UDP (R05662, EC 2.4.1.227). Catalysed by UDP-N-acetylglucosamine--N-acetylmuramyl-(pentapeptide) pyrophosphoryl-undecaprenol N-acetylglucosamine transferase: murG (PC1C4_08360).
  UDP-N-acetylmuramoyl-L-alanyl-D-glutamate => UDP-N-acetylmuramoyl-L-alanyl-gamma-D-glutamyl-meso-2,6-diaminopimelate. ATP + UDP-N-acetylmuramoyl-L-alanyl-D-glutamate + meso-2,6-Diaminoheptanedioate <=> ADP + Orthophosphate + UDP-N-acetylmuramoyl-L-alanyl-gamma-D-glutamyl-meso-2,6-diaminopimelate (R02788, EC 6.3.2.13). Catalysed by UDP-N-acetylmuramoyl-L-alanyl-D-glutamate--2,6-diaminopimelate ligase: murE (PC1C4_08320).
  UDP-N-acetylmuramoyl-L-alanyl-gamma-D-glutamyl-meso-2,6-diaminopimelate + D-Alanyl-D-alanine => UDP-N-acetylmuramoyl-L-alanyl-D-glutamyl-6-carboxy-L-lysyl-D-alanyl-D-alanine. ATP + UDP-N-acetylmuramoyl-L-alanyl-gamma-D-glutamyl-meso-2,6-diaminopimelate + D-Alanyl-D-alanine <=> ADP + Orthophosphate + UDP-N-acetylmuramoyl-L-alanyl-D-glutamyl-6-carboxy-L-lysyl-D-alanyl-D-alanine (R04617, EC 6.3.2.10). Catalysed by Alr-MurF fusion protein: PC1C4_00100; UDP-N-acetylmuramoyl-tripeptide--D-alanyl-D-alanine ligase: murF.
  UDP-N-acetylmuramoyl-L-alanyl-D-glutamyl-6-carboxy-L-lysyl-D-alanyl-D-alanine + di-trans,poly-cis-Undecaprenyl phosphate => Undecaprenyl-diphospho-N-acetylmuramoyl-L-alanyl-D-glutamyl-meso-2,6-diaminopimeloyl-D-alanyl-D-alanine. UDP-N-acetylmuramoyl-L-alanyl-D-glutamyl-6-carboxy-L-lysyl-D-alanyl-D-alanine + di-trans,poly-cis-Undecaprenyl phosphate <=> UMP + Undecaprenyl-diphospho-N-acetylmuramoyl-L-alanyl-D-glutamyl-meso-2,6-diaminopimeloyl-D-alanyl-D-alanine (R05630, EC 2.7.8.13). Catalysed by phospho-N-acetylmuramoyl-pentapeptide-transferase: mraY.
  Undecaprenyl-diphospho-N-acetylmuramoyl-L-alanyl-D-glutamyl-meso-2,6-diaminopimeloyl-D-alanyl-D-alanine => Undecaprenyl-diphospho-N-acetylmuramoyl-(N-acetylglucosamine)-L-alanyl-D-glutamyl-meso-2,6-diaminopimeloyl-D-alanyl-D-alanine. Undecaprenyl-diphospho-N-acetylmuramoyl-L-alanyl-D-glutamyl-meso-2,6-diaminopimeloyl-D-alanyl-D-alanine + UDP-N-acetyl-alpha-D-glucosamine <=> Undecaprenyl-diphospho-N-acetylmuramoyl-(N-acetylglucosamine)-L-alanyl-D-glutamyl-meso-2,6-diaminopimeloyl-D-alanyl-D-alanine + UDP (R05032, EC 2.4.1.227). Catalysed by UDP-N-acetylglucosamine--N-acetylmuramyl-(pentapeptide) pyrophosphoryl-undecaprenol N-acetylglucosamine transferase: murG.
  UDP-N-acetyl-3-(1-carboxyvinyl)-D-glucosamine => UDP-N-acetylmuramate. UDP-N-acetylmuramate + NADP+ <=> UDP-N-acetyl-3-(1-carboxyvinyl)-D-glucosamine + NADPH + H+ (R03192, EC 1.3.1.98). Catalysed by UDP-N-acetylmuramate dehydrogenase: murB.
  D-Alanine <=> D-Alanyl-D-alanine. ATP + 2 D-Alanine <=> ADP + Orthophosphate + D-Alanyl-D-alanine (R01150, EC 6.3.2.4). Catalysed by D-alanine-D-alanine ligase: ddl (PC1C4_12410).
  trans,trans-Farnesyl diphosphate => di-trans,poly-cis-Undecaprenyl diphosphate. trans,trans-Farnesyl diphosphate + 8 Isopentenyl diphosphate <=> di-trans,poly-cis-Undecaprenyl diphosphate + 8 Diphosphate (R06447, EC 2.5.1.31). Catalysed by undecaprenyl diphosphate synthase: PC1C4_03680.
  di-trans,poly-cis-Undecaprenyl diphosphate => di-trans,poly-cis-Undecaprenyl phosphate. di-trans,poly-cis-Undecaprenyl diphosphate + H2O <=> di-trans,poly-cis-Undecaprenyl phosphate + Orthophosphate (R05627, EC 3.6.1.27). Catalysed by undecaprenyl-diphosphatase: uppP (PC1C4_06520); undecaprenyl-diphosphatase: PC1C4_20220.

Other genes on the map
  mtgA (PC1C4_23470): monofunctional biosynthetic peptidoglycan transglycosylase [K03814; EC 2.4.99.28]
  PC1C4_21790: penicillin-binding protein 1A [K05366; EC 2.4.99.28, 3.4.16.4]
  PC1C4_08350: rod shape-determining protein RodA [K03588; EC 2.4.99.28]
  PC1C4_09950: rod shape-determining protein RodA [K05837; EC 2.4.99.28]
  PC1C4_09940: penicillin-binding protein 2 [K05515; EC 3.4.16.4]
  PC1C4_08310: penicillin-binding protein [K03587; EC 3.4.16.4]
